Pyridoxal 5'-phosphate salvage in Gelidibacter gilvus

Class: Cofactor metabolism. Proteins placed by automatic annotation (unreviewed entries).

Sub-pathway: pyridoxal 5'-phosphate from pyridoxine 5'-phosphate
Step 1 of 1: pyridoxal 5'-phosphate synthase (EC 1.4.3.5). Genes: pdxH (ESZ48_05680, A0A4Q0XKX6)
  pyridoxine 5'-phosphate + O2 = pyridoxal 5'-phosphate + H2O2 [RHEA:15149]
  pyridoxamine 5'-phosphate + O2 + H2O = pyridoxal 5'-phosphate + H2O2 + NH4(+) [RHEA:15817]
